L-lysine biosynthesis via DAP pathway in Snuella sedimenti

Class: Amino-acid biosynthesis. Proteins placed by automatic annotation (unreviewed entries).

Sub-pathway: (S)-tetrahydrodipicolinate from L-aspartate
Step 1 of 4: aspartate kinase (EC 2.7.2.4). Genes: JF259_01645 (A0A8J7IEQ2), JF259_05825 (A0A8J7IMY1)
  L-aspartate + ATP = 4-phospho-L-aspartate + ADP [RHEA:23776]
Step 1 of 4: aspartate kinase (EC 2.7.2.4); homoserine dehydrogenase (EC 1.1.1.3). Genes: thrA (JF259_00795, A0A8J7ILI7)
  L-aspartate + ATP = 4-phospho-L-aspartate + ADP [RHEA:23776]
  L-homoserine + NAD(+) = L-aspartate 4-semialdehyde + NADH + H(+) [RHEA:15757]
  L-homoserine + NADP(+) = L-aspartate 4-semialdehyde + NADPH + H(+) [RHEA:15761]
Step 1 of 4: aspartate kinase (EC 2.7.2.4); homoserine dehydrogenase (EC 1.1.1.3). Genes: thrA (JF259_15045, A0A8J7JDW0)
  L-aspartate + ATP = 4-phospho-L-aspartate + ADP [RHEA:23776]
  L-homoserine + NADP(+) = L-aspartate 4-semialdehyde + NADPH + H(+) [RHEA:15761]
  L-homoserine + NAD(+) = L-aspartate 4-semialdehyde + NADH + H(+) [RHEA:15757]
Step 2 of 4: aspartate-semialdehyde dehydrogenase (EC 1.2.1.11). Genes: asd (JF259_15490, A0A8J7IJP5)
  L-aspartate 4-semialdehyde + phosphate + NADP(+) = 4-phospho-L-aspartate + NADPH + H(+) [RHEA:24284]
Step 3 of 4: 4-hydroxy-tetrahydrodipicolinate synthase (EC 4.3.3.7). Genes: dapA (JF259_13040, A0A8J7IIM4)
  L-aspartate 4-semialdehyde + pyruvate = (2S,4S)-4-hydroxy-2,3,4,5-tetrahydrodipicolinate + H2O + H(+) [RHEA:34171]
Step 4 of 4: 4-hydroxy-tetrahydrodipicolinate reductase (EC 1.17.1.8). Genes: dapB (JF259_02575, A0A8J7ISA0)
  (S)-2,3,4,5-tetrahydrodipicolinate + NAD(+) + H2O = (2S,4S)-4-hydroxy-2,3,4,5-tetrahydrodipicolinate + NADH + H(+) [RHEA:35323]
  (S)-2,3,4,5-tetrahydrodipicolinate + NADP(+) + H2O = (2S,4S)-4-hydroxy-2,3,4,5-tetrahydrodipicolinate + NADPH + H(+) [RHEA:35331]

Sub-pathway: DL-2,6-diaminopimelate from LL-2,6-diaminopimelate
Step 1 of 1: diaminopimelate epimerase (EC 5.1.1.7). Genes: dapF (JF259_12940, A0A8J7LYT9)
  (2S,6S)-2,6-diaminopimelate = meso-2,6-diaminopimelate [RHEA:15393]

Sub-pathway: L-lysine from DL-2,6-diaminopimelate
Step 1 of 1: diaminopimelate decarboxylase (EC 4.1.1.20). Genes: lysA (JF259_03535, A0A8J7IGT3)
  meso-2,6-diaminopimelate + H(+) = L-lysine + CO2 [RHEA:15101]
